Pathway: Thyroid hormone signaling pathway - Peromyscus leucopus (white-footed mouse)
KEGG pathway pleu04919
Organism: Peromyscus leucopus (white-footed mouse) (Eukaryotes > Animals > Mammals > Rodents)
Derived from the reference map by orthology, which does not show that the pathway is active here.
Class: Organismal Systems > Endocrine system

The thyroid hormones (THs) are important regulators of growth, development and metabolism. The action of TH is mainly mediated by T3 (3,5,3'-triiodo-L-thyronine). Thyroid hormones, L-thyroxine (T4) and T3 enter the cell through transporter proteins. Although the major form of TH in the blood is T4, it is converted to the more active hormone T3 within cells. T3 binds to nuclear thyroid hormone receptors (TRs), which functions as a ligand-dependent transcription factor and controls the expression of target genes (genomic action). Nongenomic mechanisms of action is initiated at the integrin receptor. The plasma membrane alpha(v)beta(3)-integrin has distinct binding sites for T3 and T4. One binding site binds only T3 and activates the phosphatidylinositol 3-kinase (PI3K) pathway. The other binding site binds both T3 and T4 and activates the ERK1/2 MAP kinase pathway.

Interactions and regulation (reference wiring, genes placed by orthology)
  Triiodothyronine activates the complex of Itgb3 + Itgav.
  The complex of Itgb3 + Itgav indirectly activates Plcb3 group (Plcb3, Plcb4, Plcb1, Plcb2, Plcd1, Plcd3, Plcd4, Plce1, Plcg1, Plcg2, Plcz1) and Hras group (Hras, Kras, Nras, 114685127 [HRAS], 114688488 [HRAS], 114693493 [HRAS], 114696553 [HRAS]).
  Hras group activates Raf1.
  Raf1 activates Map2k1/Map2k2 by phosphorylation.
  Map2k1/Map2k2 activates Mapk1/Mapk3/114710523 [ERK] by phosphorylation.
  Mapk1/Mapk3/114710523 [ERK] activates Stat1, Tp53, Esr1 and Thrb by phosphorylation.
  Mapk1/Mapk3/114710523 [ERK] activates Atp1a3 group (Atp1a3, Atp1a2, Atp1a1, Atp1b1, Atp1b3, Atp1b2, Atp1b4, 114690694 [ATP1A], 114691201 [FXYD2]).
  Plcb3 group activates D-myo-Inositol 1,4,5-trisphosphate and Diacylglycerol.
  Diacylglycerol activates Prkca/Prkcb/Prkcg.
  Prkca/Prkcb/Prkcg indirectly activates Mapk1/Mapk3/114710523 [ERK].
  Prkca/Prkcb/Prkcg activates Slc9a1 by phosphorylation.
  3',5'-Cyclic AMP activates Prkaca/Prkacb.
  Prkaca/Prkacb activates Map2k1/Map2k2.
  The complex of Ncor1 + Sin3a + Hdac2/Hdac1/114683075 [HDAC1_2] binds the complex of Thra/Thrb + Rxra/Rxrb/Rxrg.
  Triiodothyronine binds Thra/Thrb.
  Thyroxine activates the complex of Itgb3 + Itgav.
  Calcium cation activates Prkca/Prkcb/Prkcg.
  The complex of Kat2a/Kat2b/114687978 [PCAF] + Ncoa1/Ncoa2/Ncoa3 + Ep300/Crebbp binds the complex of Thra/Thrb + Rxra/Rxrb/Rxrg.
  The complex of Med4 group (Med4, Med12l, Med12, Med13, Med13l, Med14, Med16, Med17, Med24, Med27, Med30, 114688189 [MED14], 114704699 [MED14]) + Med1 + Med4 group binds the complex of Thra/Thrb + Rxra/Rxrb/Rxrg.
  Triiodothyronine activates the complex of Itgb3 + Itgav.
  The complex of Itgb3 + Itgav activates Src.
  Src activates Pik3cd group (Pik3cd, Pik3cb, Pik3ca, Pik3r2, Pik3r1, Pik3r3) by phosphorylation.
  Pik3cd group indirectly activates Atp1a3 group.
  Pik3cd group activates Phosphatidylinositol-3,4,5-trisphosphate.
  Pik3cd group activates Thra.
  Pik3cd group indirectly induces expression of Rcan2 and Hif1a.
  Phosphatidylinositol-3,4,5-trisphosphate activates Akt2/Akt3/Akt1.
  Akt2/Akt3/Akt1 activates Mdm2, Tbc1d4 and Pfkfb2 by phosphorylation.
  Akt2/Akt3/Akt1 inhibits Gsk3b, Tsc2, Bad, Foxo1 and Casp9 by phosphorylation.
  Tsc2 inhibits Rheb.
  Rheb activates Mtor.
  Gsk3b inhibits Ctnnb1 by phosphorylation.
  Mdm2 inhibits Tp53.
  Hif1a induces expression of Slc2a1 and Pfkl/Pfkp/Pfkm.
  Thrb induces expression of Ccnd1, 114703361 [GATA4]/119086118 [GATA4], Rcan1, Hif1a, Myc, 114708688 [MYH6_7]/114708693 [MYH6_7], Atp2a1 group (Atp2a1, Atp2a2, Atp2a3, 114694084 [ATP2A]), Pln, Wnt4 and Ctnnb1.
  Triiodothyronine binds Thrb and Thra.
  Thrb activates Pik3cd group.
  Pdpk1 activates Akt2/Akt3/Akt1.
  Thra induces expression of 114708688 [MYH6_7]/114708693 [MYH6_7], Atp2a1 group, Pln, Wnt4, Ctnnb1, Notch1 group (Notch1, Notch2, Notch3, Notch4) and Bmp4.
  Thyroxine binds Thra.
  Thra activates Actg1/Actb/114684256 [ACTB_G1].

Genes
  Actg1 (114680598): LOW QUALITY PROTEIN: actin, cytoplasmic 2 [K05692]
  Plcb3 (114680674): LOW QUALITY PROTEIN: 1-phosphatidylinositol 4,5-bisphosphate phosphodiesterase beta-3 [K05858; EC 3.1.4.11]
  Bad (114680676): bcl2-associated agonist of cell death isoform X1 [K02158]
  Tsc2 (114680760): tuberin isoform X1 [K07207]
  Pdpk1 (114680796): 3-phosphoinositide-dependent protein kinase 1 isoform X1 [K06276; EC 2.7.11.1]
  Ctnnb1 (114681270): catenin beta-1 isoform X1 [K02105]
  Akt2 (114681524): RAC-beta serine/threonine-protein kinase isoform X1 [K04456; EC 2.7.11.1]
  Src (114681835): proto-oncogene tyrosine-protein kinase Src isoform X1 [K05704; EC 2.7.10.2]
  Plcd1 (114682505): 1-phosphatidylinositol 4,5-bisphosphate phosphodiesterase delta-1 isoform X1 [K05857; EC 3.1.4.11]
  Mapk1 (114682732): mitogen-activated protein kinase 1 [K04371; EC 2.7.11.24]
  Kat2a (114682804): histone acetyltransferase KAT2A isoform X1 [K06062; EC 2.3.1.48]
  Ncor1 (114682964): nuclear receptor corepressor 1 isoform X1 [K04650]
  114683075: histone deacetylase 1/2 [K06067; EC 3.5.1.98]
  Hif1a (114683746): hypoxia-inducible factor 1-alpha isoform X1 [K08268]
  Pik3cd (114684032): LOW QUALITY PROTEIN: phosphatidylinositol 4,5-bisphosphate 3-kinase catalytic subunit delta isoform [K00922; EC 2.7.1.153]
  Med16 (114684100): mediator of RNA polymerase II transcription subunit 16 isoform X1 [K15159]
  Prkaca (114684152): cAMP-dependent protein kinase catalytic subunit alpha isoform X1 [K04345; EC 2.7.11.11]
  114684256: actin, cytoplasmic 2-like [K05692]
  Dio3 (114684512): thyroxine 5-deiodinase [K07754; EC 1.21.99.3]
  114685127: GTPase HRas-like [K02833]
  Atp1a3 (114685348): sodium/potassium-transporting ATPase subunit alpha-3 isoform X1 [K01539; EC 7.2.2.13]
  Pfkl (114685798): ATP-dependent 6-phosphofructokinase, liver type isoform X1 [K00850; EC 2.7.1.11]
  Notch3 (114686138): LOW QUALITY PROTEIN: neurogenic locus notch homolog protein 3 [K20995]
  Notch2 (114686260): LOW QUALITY PROTEIN: neurogenic locus notch homolog protein 2 [K20994]
  Rxrb (114686359): retinoic acid receptor RXR-beta isoform X1 [K08525]
  Atp2a1 (114686672): LOW QUALITY PROTEIN: sarcoplasmic/endoplasmic reticulum calcium ATPase 1 [K05853; EC 7.2.2.10]
  Slc16a10 (114687025): monocarboxylate transporter 10 isoform X1 [K08187]
  Prkcg (114687523): protein kinase C gamma type [K19663; EC 2.7.11.13]
  114687978: histone acetyltransferase [K06062; EC 2.3.1.48]
  Map2k2 (114688121): dual specificity mitogen-activated protein kinase kinase 2 [K04369; EC 2.7.12.2]
  114688189: mediator of RNA polymerase II transcription subunit 14 [K15156]
  114688488: GTPase HRas-like [K02833]
  Pik3r2 (114688966): phosphatidylinositol 3-kinase regulatory subunit beta isoform X1 [K02649]
  Raf1 (114689636): RAF proto-oncogene serine/threonine-protein kinase isoform X1 [K04366; EC 2.7.11.1]
  Rxrg (114689910): retinoic acid receptor RXR-gamma isoform X1 [K08526]
  Atp1b1 (114689941): sodium/potassium-transporting ATPase subunit beta-1 [K01540]
  Ncoa2 (114690109): nuclear receptor coactivator 2 isoform X1 [K11255]
  Tbc1d4 (114690192): TBC1 domain family member 4 isoform X1 [K17902]
  Sin3a (114690326): paired amphipathic helix protein Sin3a [K11644]
  Prkca (114690439): protein kinase C alpha type [K02677; EC 2.7.11.13]
  Akt3 (114690660): RAC-gamma serine/threonine-protein kinase isoform X1 [K04456; EC 2.7.11.1]
  Atp1a2 (114690690): sodium/potassium-transporting ATPase subunit alpha-2 [K01539; EC 7.2.2.13]
  114690694: sodium/potassium-transporting ATPase subunit alpha-4 [K01539; EC 7.2.2.13]
  Atp1b3 (114690974): sodium/potassium-transporting ATPase subunit beta-3 [K01540]
  114691201: sodium/potassium-transporting ATPase subunit gamma isoform X1 [K01538]
  Map2k1 (114691497): dual specificity mitogen-activated protein kinase kinase 1 isoform X2 [K04368; EC 2.7.12.2]
  Prkcb (114692203): protein kinase C beta type isoform X1 [K19662; EC 2.7.11.13]
  Plcg1 (114692579): 1-phosphatidylinositol 4,5-bisphosphate phosphodiesterase gamma-1 [K01116; EC 3.1.4.11]
  Ncoa3 (114692649): nuclear receptor coactivator 3 isoform X1 [K11256; EC 2.3.1.48]
  Notch1 (114692821): LOW QUALITY PROTEIN: neurogenic locus notch homolog protein 1 [K02599]
  Tp53 (114693171): cellular tumor antigen p53 [K04451]
  Atp1b2 (114693172): sodium/potassium-transporting ATPase subunit beta-2 [K01540]
  Mdm2 (114693314): E3 ubiquitin-protein ligase Mdm2 isoform X1 [K06643; EC 2.3.2.27]
  114693493: GTPase HRas-like [K02833]
  Pik3cb (114693559): phosphatidylinositol 4,5-bisphosphate 3-kinase catalytic subunit beta isoform [K00922; EC 2.7.1.153]
  Hras (114693595): GTPase HRas isoform X1 [K02833]
  114694084: P-type Ca2+ transporter type 2A [K05853; EC 7.2.2.10]
  Ep300 (114694299): histone acetyltransferase p300 isoform X1 [K04498; EC 2.3.1.48]
  Ccnd1 (114694498): G1/S-specific cyclin-D1 isoform X2 [K04503]
  Med30 (114694846): mediator of RNA polymerase II transcription subunit 30 [K15143]
  Slco1c1 (114695050): solute carrier organic anion transporter family member 1C1 isoform X1 [K08747]
  Plcz1 (114695062): 1-phosphatidylinositol 4,5-bisphosphate phosphodiesterase zeta-1 [K05861; EC 3.1.4.11]
  Pik3ca (114695335): phosphatidylinositol 4,5-bisphosphate 3-kinase catalytic subunit alpha isoform [K00922; EC 2.7.1.153]
  Foxo1 (114695858): LOW QUALITY PROTEIN: forkhead box protein O1 [K07201]
  Bmp4 (114696047): bone morphogenetic protein 4 [K04662]
  Med17 (114696375): mediator of RNA polymerase II transcription subunit 17 [K15133]
  114696553: GTPase HRas-like [K02833]
  Hdac2 (114696875): histone deacetylase 2 [K06067; EC 3.5.1.98]
  Pfkfb2 (114696967): 6-phosphofructo-2-kinase/fructose-2, 6-bisphosphatase 2 isoform X1 [K19029; EC 2.7.1.105, 3.1.3.46]
  Ncoa1 (114697171): nuclear receptor coactivator 1 isoform X1 [K09101; EC 2.3.1.48]
  Wnt4 (114697207): protein Wnt-4 [K00408]
  Thrb (114697420): thyroid hormone receptor beta isoform X1 [K08362]
  Plcg2 (114697457): 1-phosphatidylinositol 4,5-bisphosphate phosphodiesterase gamma-2 [K05859; EC 3.1.4.11]
  Med14 (114697643): mediator of RNA polymerase II transcription subunit 14 isoform X1 [K15156]
  Dio2 (114697681): type II iodothyronine deiodinase isoform X1 [K17904; EC 1.21.99.4]
  Prkacb (114698264): cAMP-dependent protein kinase catalytic subunit beta isoform X1 [K04345; EC 2.7.11.11]
  Rcan1 (114698418): calcipressin-1 isoform X1 [K17901]
  Atp1a1 (114698572): sodium/potassium-transporting ATPase subunit alpha-1 [K01539; EC 7.2.2.13]
  Nras (114698582): GTPase NRas [K07828]
  Med4 (114698797): mediator of RNA polymerase II transcription subunit 4 [K15146]
  Med13 (114699283): mediator of RNA polymerase II transcription subunit 13 isoform X1 [K15164]
  Med13l (114699643): mediator of RNA polymerase II transcription subunit 13-like isoform X1 [K15164]
  Rheb (114700070): GTP-binding protein Rheb [K07208]
  Casp9 (114700859): caspase-9 isoform X1 [K04399; EC 3.4.22.62]
  Gsk3b (114701479): glycogen synthase kinase-3 beta isoform X1 [K03083; EC 2.7.11.26]
  Med12l (114701963): mediator of RNA polymerase II transcription subunit 12-like protein isoform X1 [K15162]
  Myc (114701991): myc proto-oncogene protein [K04377]
  Plcd3 (114702255): 1-phosphatidylinositol 4,5-bisphosphate phosphodiesterase delta-3 [K05857; EC 3.1.4.11]
  Itgb3 (114702284): integrin beta-3 [K06493]
  Plce1 (114702463): LOW QUALITY PROTEIN: 1-phosphatidylinositol 4,5-bisphosphate phosphodiesterase epsilon-1 [K05860; EC 3.1.4.11]
  Med27 (114702765): mediator of RNA polymerase II transcription subunit 27 [K15170]
  Rxra (114702794): retinoic acid receptor RXR-alpha [K08524]
  Akt1 (114703046): RAC-alpha serine/threonine-protein kinase [K04456; EC 2.7.11.1]
  114703361: GATA-binding protein 4 [K09183]
  Itgav (114703598): integrin alpha-V isoform X1 [K06487]
  Plcb4 (114703666): 1-phosphatidylinositol 4,5-bisphosphate phosphodiesterase beta-4 isoform X2 [K05858; EC 3.1.4.11]
  Plcb1 (114703672): 1-phosphatidylinositol 4,5-bisphosphate phosphodiesterase beta-1 isoform X1 [K05858; EC 3.1.4.11]
  Pik3r1 (114703850): phosphatidylinositol 3-kinase regulatory subunit alpha isoform X1 [K02649]
  Mapk3 (114704332): mitogen-activated protein kinase 3 [K04371; EC 2.7.11.24]
  Atp2a2 (114704560): sarcoplasmic/endoplasmic reticulum calcium ATPase 2 [K05853; EC 7.2.2.10]
  114704699: mediator of RNA polymerase II transcription subunit 14 [K15156]
  Slc2a1 (114704945): solute carrier family 2, facilitated glucose transporter member 1 isoform X1 [K07299]
  Stat1 (114705035): signal transducer and activator of transcription 1-alpha/beta [K11220]
  Actb (114705499): actin, cytoplasmic 1 [K05692]
  Hdac1 (114705645): histone deacetylase 1 [K06067; EC 3.5.1.98]
  Notch4 (114705807): neurogenic locus notch homolog protein 4 [K20996]
  Plcb2 (114705921): 1-phosphatidylinositol 4,5-bisphosphate phosphodiesterase beta-2 [K05858; EC 3.1.4.11]
  Slc9a1 (114705938): sodium/hydrogen exchanger 1 [K05742]
  Atp2a3 (114706333): LOW QUALITY PROTEIN: sarcoplasmic/endoplasmic reticulum calcium ATPase 3 [K05853; EC 7.2.2.10]
  Med24 (114706912): mediator of RNA polymerase II transcription subunit 24 isoform X1 [K15167]
  Pik3r3 (114706924): phosphatidylinositol 3-kinase regulatory subunit gamma isoform X1 [K02649]
  Med1 (114706946): mediator of RNA polymerase II transcription subunit 1 isoform X1 [K15144]
  Thra (114707015): thyroid hormone receptor alpha [K05547]
  Kat2b (114707462): histone acetyltransferase KAT2B isoform X1 [K06062; EC 2.3.1.48]
  Esr1 (114707480): estrogen receptor [K08550]
  Dio1 (114707566): type I iodothyronine deiodinase isoform X1 [K01562; EC 1.21.99.4]
  Rcan2 (114707834): calcipressin-2 isoform X1 [K17903]
  Pfkp (114707953): 6-phosphofructokinase 1 [K00850; EC 2.7.1.11]
  Kras (114708477): GTPase KRas isoform X2 [K07827]
  Pfkm (114708562): ATP-dependent 6-phosphofructokinase, muscle type isoform X2 [K00850; EC 2.7.1.11]
  Slc16a2 (114708608): monocarboxylate transporter 8 [K08231]
  Med12 (114708662): mediator of RNA polymerase II transcription subunit 12 isoform X1 [K15162]
  114708688: myosin heavy chain 6/7 [K17751]
  114708693: myosin heavy chain 6/7 [K17751]
  Plcd4 (114709282): 1-phosphatidylinositol 4,5-bisphosphate phosphodiesterase delta-4 isoform X4 [K05857; EC 3.1.4.11]
  Mtor (114709670): LOW QUALITY PROTEIN: serine/threonine-protein kinase mTOR [K07203; EC 2.7.11.1]
  Atp1b4 (114709764): protein ATP1B4 isoform X1 [K01540]
  114710523: mitogen-activated protein kinase 1-like [K04371; EC 2.7.11.24]
  Crebbp (114710614): E1A/CREB-binding protein [K04498; EC 2.3.1.48]
  Pln (114710697): cardiac phospholamban [K05852]
  119086118: GATA-binding protein 4 [K09183]

Compounds on the reference map, across all species
Calcium cation; H+; Diacylglycerol; Potassium cation; 3',5'-Cyclic AMP; D-myo-Inositol 1,4,5-trisphosphate; Sodium cation; Thyroxine; Triiodothyronine; Phosphatidylinositol-3,4,5-trisphosphate; 3,3',5'-Triiodo-L-thyronine

Related pathways
  Glycolysis / Gluconeogenesis; MAPK signaling pathway; Calcium signaling pathway; HIF-1 signaling pathway; p53 signaling pathway; mTOR signaling pathway; PI3K-Akt signaling pathway; Cardiac muscle contraction; Wnt signaling pathway; Notch signaling pathway; Regulation of actin cytoskeleton; Thyroid hormone synthesis
